MapMan bin: RNA biosynthesis > transcriptional regulation > transcription factor (TUB)
Species: Schrenkiella parvula
Database: MapMan bin assignment (PLAZA 5.0)
Identifier: 15.5.21
Parent bin: RNA biosynthesis > transcriptional regulation

Genes assigned to this bin (10):
- Sp1g14380
- Sp1g22960
- Sp1g32580
- Sp1g34400
- Sp1g39900
- Sp3g05290
- Sp3g31690
- Sp4g29820
- Sp5g32020
- Sp6g25660
